L-valine degradation in Comamonas terrigena

Class: Amino-acid degradation. Proteins placed by automatic annotation (unreviewed entries).

Member: 3-hydroxyisobutyrate dehydrogenase (EC 1.1.1.31). Genes: mmsB (CRM82_12740, A0A2A7UVM4)
  3-hydroxy-2-methylpropanoate + NAD(+) = 2-methyl-3-oxopropanoate + NADH + H(+) [RHEA:17681]
